Organism: Corallincola holothuriorum. Proteins placed by automatic annotation (unreviewed entries).

Sub-pathway: ppGpp from GDP
Step 1 of 1: guanosine-3',5'-bis(diphosphate) 3'-diphosphatase (EC 3.1.7.2). Genes: DU002_06725 (A0A368NNX8)
  guanosine 3',5'-bis(diphosphate) + H2O = GDP + diphosphate + H(+) [RHEA:14253]

Sub-pathway: ppGpp from GTP
Step 2 of 2: guanosine-5'-triphosphate,3'-diphosphate diphosphatase (EC 3.6.1.40). Genes: gppA (DU002_15685, A0A368N7I7)
  guanosine 3'-diphosphate 5'-triphosphate + H2O = guanosine 3',5'-bis(diphosphate) + phosphate + H(+) [RHEA:13073]

Pathway: ppGpp biosynthesis (purine metabolism) in Corallincola holothuriorum.
